Glycerophospholipid metabolism in Lachnospiraceae bacterium 2 1 58FAA (part 1 of 2)
Subsystem of AGORA2 Lachnospiraceae bacterium 2 1 58FAA, a genome-scale metabolic model of Lachnospiraceae bacterium 2 1 58FAA, version 2.01. It holds 161 reactions and 18 genes.
Reactions are grouped by the subsystem they have in other AGORA2 strains.

1. anteisoheptadecanoyl-UDP-glucosyltransferase (monoglucosyl)
   1,2-Dianteisoheptadecanoyl-sn-glycerol + UDPglucose ⇌ proton + Monoglucosyl-1,2 dianteisoheptadecanoylglycerol + UDP  (cytoplasm)
   Genes: HMPREF0991_RS05580

2. anteisoheptadecanoyl-UDP-glucosyltransferase (diglucosyl)
   Monoglucosyl-1,2 dianteisoheptadecanoylglycerol + UDPglucose ⇌ Diglucosyl-1,2 dianteisoheptadecanoylglycerol + proton + UDP  (cytoplasm)
   Genes: HMPREF0991_RS05580

3. 14-methyl-hexa-decanoyl-ACP[acyl-carrier-protein] transferase, EC 2.3.1.180
   14-methyl-hexa-decanoyl-ACP + Coenzyme A ⇌ acyl carrier protein + fa12coa,Anteiso-C17:0 CoA Anteisoheptadecanoyl-CoA  (cytoplasm)
   Genes: HMPREF0991_RS10395

4. 2-methylbutanoyl-CoA[acyl-carrier-protein] transferase, EC 2.3.1.180
   2-methylbutanoyl-CoA(4-) + acyl carrier protein ⇌ 2-methylbutanoyl-ACP,2-methylbutyryl-ACP + Coenzyme A  (cytoplasm)
   Genes: HMPREF0991_RS10395

5. 12-methyl-tetra-decanoyl-ACP[acyl-carrier-protein] transferase, EC 2.3.1.180
   12-methyl-tetra-decanoyl-ACP + Coenzyme A ⇌ acyl carrier protein + fa4coa,Anteiso-C15:0 CoA Anteisopentadecanoyl-CoA  (cytoplasm)
   Genes: HMPREF0991_RS10395

6. 2-methylpropionyl-CoA[acyl-carrier-protein] transferase, EC 2.3.1.180
   acyl carrier protein + isobutyryl-CoA(4-) ⇌ 2-methylpropionyl-ACP,isobutyryl-ACP + Coenzyme A  (cytoplasm)
   Genes: HMPREF0991_RS10395

7. 14-methyl-pentadecanoyl-ACP[acyl-carrier-protein] transferase, EC 2.3.1.180
   14-methyl-pentadecanoyl-ACP + Coenzyme A ⇌ acyl carrier protein + fa6coa,Iso-C16:0 CoA Isohexadecanoyl-CoA  (cytoplasm)
   Genes: HMPREF0991_RS10395

8. 15-methyl-hexa-decanoyl-ACP[acyl-carrier-protein] transferase, EC 2.3.1.180
   15-methyl-hexa-decanoyl-ACP + Coenzyme A ⇌ acyl carrier protein + fa11coa, Iso-C17:0 CoA Isoheptadecanoyl-CoA  (cytoplasm)
   Genes: HMPREF0991_RS10395

9. 13-methyl-tetra-decanoyl-ACP[acyl-carrier-protein] transferase, EC 2.3.1.180
   13-methyl-tetra-decanoyl-ACP + Coenzyme A ⇌ acyl carrier protein + fa3coa,Iso-C15:0 CoA Isopentadecanoyl-CoA  (cytoplasm)
   Genes: HMPREF0991_RS10395

10. 12-methyl-tridecanoyl-ACP[acyl-carrier-protein] transferase, EC 2.3.1.180
   12-methyl-tridecanoyl-ACP + Coenzyme A ⇌ acyl carrier protein + fa1coa,Iso-C14:0 CoA Isotetradecanoyl-CoA  (cytoplasm)
   Genes: HMPREF0991_RS10395

11. 3-methylbutanoyl-CoA[acyl-carrier-protein] transferase, EC 2.3.1.180
   acyl carrier protein + Isovaleryl-CoA ⇌ 3-methylbutanoyl-ACP,isovaleryl-ACP + Coenzyme A  (cytoplasm)
   Genes: HMPREF0991_RS10395

12. hexadecanoyl-ACP[acyl-carrier-protein] transferase, EC 2.3.1.180
   Coenzyme A + Palmitoyl-ACP (n-C16:0ACP) ⇌ acyl carrier protein + Palmitoyl-CoA (n-C16:0CoA)  (cytoplasm)
   Genes: HMPREF0991_RS10395

13. stearyl-ACP[acyl-carrier-protein] transferase, EC 2.3.1.180
   Coenzyme A + Octadecanoyl-ACP (n-C18:0ACP) ⇌ acyl carrier protein + Stearoyl-CoA (n-C18:0CoA)  (cytoplasm)
   Genes: HMPREF0991_RS10395

14. tetradecanoyl-ACP[acyl-carrier-protein] transferase, EC 2.3.1.180
   Coenzyme A + Myristoyl-ACP (n-C14:0ACP) ⇌ acyl carrier protein + Tetradecanoyl-CoA (n-C14:0CoA)  (cytoplasm)
   Genes: HMPREF0991_RS10395

15. myristoyl-1-acylglycerol-3-phosphate O-acyltransferase, EC 2.3.1.51
   1-tetradecanoyl-sn-glycerol 3-phosphate + Tetradecanoyl-CoA (n-C14:0CoA) → Coenzyme A + 1,2-ditetradecanoyl-sn-glycerol 3-phosphate  (cytoplasm)
   Genes: HMPREF0991_RS02165 or HMPREF0991_RS14925

16. CDP-diacylglycerol synthetase (n-C14:0), EC 2.7.7.41
   CTP + proton + 1,2-ditetradecanoyl-sn-glycerol 3-phosphate → CDP-1,2-ditetradecanoylglycerol + Diphosphate  (cytoplasm)
   Genes: HMPREF0991_RS11505

17. Phosphatidylglycerol synthase (n-C14:0), EC 2.7.8.5
   CDP-1,2-ditetradecanoylglycerol + Glycerol 3-phosphate → CMP + proton + Phosphatidylglycerophosphate (ditetradecanoyl, n-C14:0)  (cytoplasm)
   Genes: HMPREF0991_RS06370 or HMPREF0991_RS06010

18. phosphatidylglycerol phosphate phosphatase (n-C14:0), EC 3.1.3.27
   Water + Phosphatidylglycerophosphate (ditetradecanoyl, n-C14:0) → Phosphatidylglycerol (ditetradecanoyl, n-C14:0) + hydrogenphosphate  (cytoplasm)
   Genes: HMPREF0991_RS05415

19. Phosphatidylserine syntase (n-C14:0), EC 2.7.8.8
   CDP-1,2-ditetradecanoylglycerol + L-serine → CMP + proton + phosphatidylserine (ditetradecanoyl, n-C14:0)  (cytoplasm)
   Genes: HMPREF0991_RS03930

20. Phosphatidylserine decarboxylase (n-C14:0), EC 4.1.1.65
   proton + phosphatidylserine (ditetradecanoyl, n-C14:0) → Carbon dioxide + phosphatidylethanolamine (ditetradecanoyl, n-C14:0)  (cytoplasm)
   Genes: HMPREF0991_RS03925

21. stearoyl-1-acylglycerol-3-phosphate O-acyltransferase, EC 2.3.1.51
   1-octadecanoyl-sn-glycerol 3-phosphate + Stearoyl-CoA (n-C18:0CoA) → Coenzyme A + 1,2-dioctadecanoyl-sn-glycerol 3-phosphate  (cytoplasm)
   Genes: HMPREF0991_RS14925 or HMPREF0991_RS02165

22. CDP-diacylglycerol synthetase (n-C18:0), EC 2.7.7.41
   CTP + proton + 1,2-dioctadecanoyl-sn-glycerol 3-phosphate → CDP-1,2-dioctadecanoylglycerol + Diphosphate  (cytoplasm)
   Genes: HMPREF0991_RS11505

23. Phosphatidylglycerol synthase (n-C18:0), EC 2.7.8.5
   CDP-1,2-dioctadecanoylglycerol + Glycerol 3-phosphate → CMP + proton + Phosphatidylglycerophosphate (dioctadecanoyl, n-C18:0)  (cytoplasm)
   Genes: HMPREF0991_RS06370 or HMPREF0991_RS06010

24. phosphatidylglycerol phosphate phosphatase (n-C18:0), EC 3.1.3.27
   Water + Phosphatidylglycerophosphate (dioctadecanoyl, n-C18:0) → Phosphatidylglycerol (dioctadecanoyl, n-C18:0) + hydrogenphosphate  (cytoplasm)
   Genes: HMPREF0991_RS05415

25. stearoyl-cardiolipin synthase, EC 2.7.8.-
   2 Phosphatidylglycerol (dioctadecanoyl, n-C18:0) ⇌ cardiolipin (tetraoctadecanoyl, n-C18:0) + Glycerol  (cytoplasm)

26. anteisoheptadecanoyl-cardiolipin synthase, EC 2.7.8.-
   2 Phosphatidylglycerol (14-methyl-hexadecanoyl, anteiso-C17) ⇌ cardiolipin (14-methyl-hexadecanoyl, anteiso-C17) + Glycerol  (cytoplasm)

27. isoheptadecanoyl-cardiolipin synthase, EC 2.7.8.-
   2 Phosphatidylglycerol (15-methyl-hexadecanoyl, iso-C17) ⇌ cardiolipin (15-methyl-hexadecanoyl, iso-C17) + Glycerol  (cytoplasm)

28. Glycerol dehydrogenase, EC 1.1.1.6
   Glycerol + Nicotinamide adenine dinucleotide → glycerone + proton + Nicotinamide adenine dinucleotide - reduced  (cytoplasm)
   Genes: HMPREF0991_RS13570 or HMPREF0991_RS05025

29. Glycerol Kinase, EC 2.7.1.30
   ATP + Glycerol → ADP + Glycerol 3-phosphate + proton  (cytoplasm)
   Genes: HMPREF0991_RS12270 or HMPREF0991_RS05735

30. glycerol-3-phosphate acyltransferase (C12:0), EC 2.3.1.15
   Dodecanoyl-ACP (n-C12:0ACP) + Glycerol 3-phosphate → 1-acyl-sn-glycerol 3-phosphate(2-) + acyl carrier protein  (cytoplasm)
   Genes: HMPREF0991_RS05815 and HMPREF0991_RS05585

31. 1-tetradecanoyl-sn-glycerol 3-phosphate O-acyltransferase (n-C12:0), EC 2.3.1.51
   1-acyl-sn-glycerol 3-phosphate(2-) + Dodecanoyl-ACP (n-C12:0ACP) → acyl carrier protein + 1,2-didodecanoyl-sn-glycerol 3-phosphate  (cytoplasm)
   Genes: HMPREF0991_RS14925 or HMPREF0991_RS02165

32. CDP-diacylglycerol synthetase (n-C12:0), EC 2.7.7.41
   CTP + proton + 1,2-didodecanoyl-sn-glycerol 3-phosphate → CDP-1,2-didodecanoylglycerol + Diphosphate  (cytoplasm)
   Genes: HMPREF0991_RS11505

33. Phosphatidylglycerol synthase (n-C12:0), EC 2.7.8.5
   CDP-1,2-didodecanoylglycerol + Glycerol 3-phosphate → CMP + proton + Phosphatidylglycerophosphate (didodecanoyl, n-C12:0)  (cytoplasm)
   Genes: HMPREF0991_RS06370 or HMPREF0991_RS06010

34. phosphatidylglycerol phosphate phosphatase (n-C14:0), EC 3.1.3.27
   Water + Phosphatidylglycerophosphate (didodecanoyl, n-C12:0) → Phosphatidylglycerol (didodecanoyl, n-C12:0) + hydrogenphosphate  (cytoplasm)
   Genes: HMPREF0991_RS05415

35. Phosphatidylserine syntase (n-C12:0), EC 2.7.8.8
   CDP-1,2-didodecanoylglycerol + L-serine → CMP + proton + phosphatidylserine (didodecanoyl, n-C12:0)  (cytoplasm)
   Genes: HMPREF0991_RS03930

36. Phosphatidylserine decarboxylase (n-C12:0), EC 4.1.1.65
   proton + phosphatidylserine (didodecanoyl, n-C12:0) → Carbon dioxide + phosphatidylethanolamine (didodecanoyl, n-C12:0)  (cytoplasm)
   Genes: HMPREF0991_RS03925

37. Lysophospholipase L1 (2-acylglycerophosphotidate, n-C12:0), EC 3.1.1.5
   1-acyl-sn-glycerol 3-phosphate(2-) + Water → laurate + Glycerol 3-phosphate + proton  (cytoplasm)
   Genes: HMPREF0991_RS03290

38. glycerol-3-phosphate acyltransferase (C14:0), EC 2.3.1.15
   Glycerol 3-phosphate + Myristoyl-ACP (n-C14:0ACP) → 1-tetradecanoyl-sn-glycerol 3-phosphate + acyl carrier protein  (cytoplasm)
   Genes: HMPREF0991_RS05585 and HMPREF0991_RS05815

39. 1-tetradecanoyl-sn-glycerol 3-phosphate O-acyltransferase (n-C14:0), EC 2.3.1.51
   1-tetradecanoyl-sn-glycerol 3-phosphate + Myristoyl-ACP (n-C14:0ACP) → acyl carrier protein + 1,2-ditetradecanoyl-sn-glycerol 3-phosphate  (cytoplasm)
   Genes: HMPREF0991_RS02165 or HMPREF0991_RS14925

40. Lysophospholipase L1 (2-acylglycerophosphotidate, n-C14:0), EC 3.1.1.5
   1-tetradecanoyl-sn-glycerol 3-phosphate + Water → Glycerol 3-phosphate + proton + tetradecanoate (n-C14:0)  (cytoplasm)
   Genes: HMPREF0991_RS03290

41. glycerol-3-phosphate acyltransferase (C14:1), EC 2.3.1.15
   Glycerol 3-phosphate + cis-tetradec-7-enoyl-[acyl-carrier protein] (n-C14:1) → 1-tetradec-7-enoyl-sn-glycerol 3-phosphate + acyl carrier protein  (cytoplasm)
   Genes: HMPREF0991_RS05815 and HMPREF0991_RS05585

42. 1-tetradec-7-enoyl-sn-glycerol 3-phosphate O-acyltransferase (n-C14:1), EC 2.3.1.51
   1-tetradec-7-enoyl-sn-glycerol 3-phosphate + cis-tetradec-7-enoyl-[acyl-carrier protein] (n-C14:1) → acyl carrier protein + 1,2-ditetradec-7-enoyl-sn-glycerol 3-phosphate  (cytoplasm)
   Genes: HMPREF0991_RS14925 or HMPREF0991_RS02165

43. CDP-diacylglycerol synthetase (n-C14:1), EC 2.7.7.41
   CTP + proton + 1,2-ditetradec-7-enoyl-sn-glycerol 3-phosphate → CDP-1,2-ditetradec-7-enoylglycerol + Diphosphate  (cytoplasm)
   Genes: HMPREF0991_RS11505

44. Phosphatidylglycerol synthase (n-C14:1), EC 2.7.8.5
   CDP-1,2-ditetradec-7-enoylglycerol + Glycerol 3-phosphate → CMP + proton + Phosphatidylglycerophosphate (ditetradec-7-enoyl, n-C14:1)  (cytoplasm)
   Genes: HMPREF0991_RS06010 or HMPREF0991_RS06370

45. phosphatidylglycerol phosphate phosphatase (n-C14:1), EC 3.1.3.27
   Water + Phosphatidylglycerophosphate (ditetradec-7-enoyl, n-C14:1) → Phosphatidylglycerol (ditetradec-7-enoyl, n-C14:1) + hydrogenphosphate  (cytoplasm)
   Genes: HMPREF0991_RS05415

46. Phosphatidylserine syntase (n-C14:1), EC 2.7.8.8
   CDP-1,2-ditetradec-7-enoylglycerol + L-serine → CMP + proton + phosphatidylserine (ditetradec-7-enoyl, n-C14:1)  (cytoplasm)
   Genes: HMPREF0991_RS03930

47. Phosphatidylserine decarboxylase (n-C14:1), EC 4.1.1.65
   proton + phosphatidylserine (ditetradec-7-enoyl, n-C14:1) → Carbon dioxide + phosphatidylethanolamine (ditetradec-7-enoyl, n-C14:1)  (cytoplasm)
   Genes: HMPREF0991_RS03925

48. Lysophospholipase L1 (2-acylglycerophosphotidate, n-C14:1), EC 3.1.1.5
   1-tetradec-7-enoyl-sn-glycerol 3-phosphate + Water → Glycerol 3-phosphate + proton + tetradecenoate (n-C14:1)  (cytoplasm)
   Genes: HMPREF0991_RS03290

49. glycerol-3-phosphate acyltransferase (C16:0), EC 2.3.1.15
   Glycerol 3-phosphate + Palmitoyl-ACP (n-C16:0ACP) → 1-hexadecanoyl-sn-glycerol 3-phosphate + acyl carrier protein  (cytoplasm)
   Genes: HMPREF0991_RS05585 and HMPREF0991_RS05815

50. palmitoyl-1-acylglycerol-3-phosphate O-acyltransferase, EC 2.3.1.51
   1-hexadecanoyl-sn-glycerol 3-phosphate + Palmitoyl-CoA (n-C16:0CoA) → Coenzyme A + 1,2-dihexadecanoyl-sn-glycerol 3-phosphate  (cytoplasm)
   Genes: HMPREF0991_RS02165 or HMPREF0991_RS14925

51. CDP-diacylglycerol synthetase (n-C16:0), EC 2.7.7.41
   CTP + proton + 1,2-dihexadecanoyl-sn-glycerol 3-phosphate → CDP-1,2-dihexadecanoylglycerol + Diphosphate  (cytoplasm)
   Genes: HMPREF0991_RS11505

52. Phosphatidylglycerol synthase (n-C16:0), EC 2.7.8.5
   CDP-1,2-dihexadecanoylglycerol + Glycerol 3-phosphate → CMP + proton + Phosphatidylglycerophosphate (dihexadecanoyl, n-C16:0)  (cytoplasm)
   Genes: HMPREF0991_RS06370 or HMPREF0991_RS06010

53. phosphatidylglycerol phosphate phosphatase (n-C16:0), EC 3.1.3.27
   Water + Phosphatidylglycerophosphate (dihexadecanoyl, n-C16:0) → Phosphatidylglycerol (dihexadecanoyl, n-C16:0) + hydrogenphosphate  (cytoplasm)
   Genes: HMPREF0991_RS05415

54. Phosphatidylserine syntase (n-C16:0), EC 2.7.8.8
   CDP-1,2-dihexadecanoylglycerol + L-serine → CMP + proton + phosphatidylserine (dihexadecanoyl, n-C16:0)  (cytoplasm)
   Genes: HMPREF0991_RS03930

55. Phosphatidylserine decarboxylase (n-C16:0), EC 4.1.1.65
   proton + phosphatidylserine (dihexadecanoyl, n-C16:0) → Carbon dioxide + phosphatidylethanolamine (dihexadecanoyl, n-C16:0)  (cytoplasm)
   Genes: HMPREF0991_RS03925

56. 1-hexadecanoyl-sn-glycerol 3-phosphate O-acyltransferase (n-C16:0), EC 2.3.1.51
   1-hexadecanoyl-sn-glycerol 3-phosphate + Palmitoyl-ACP (n-C16:0ACP) → acyl carrier protein + 1,2-dihexadecanoyl-sn-glycerol 3-phosphate  (cytoplasm)
   Genes: HMPREF0991_RS02165 or HMPREF0991_RS14925

57. Lysophospholipase L1 (2-acylglycerophosphotidate, n-C16:0), EC 3.1.1.5
   1-hexadecanoyl-sn-glycerol 3-phosphate + Water → Glycerol 3-phosphate + proton + Hexadecanoate (n-C16:0)  (cytoplasm)
   Genes: HMPREF0991_RS03290

58. glycerol-3-phosphate acyltransferase (C16:1), EC 2.3.1.15
   Glycerol 3-phosphate + cis-hexadec-9-enoyl-[acyl-carrier protein] (n-C16:1) → 1-hexadec-9-enoyl-sn-glycerol 3-phosphate + acyl carrier protein  (cytoplasm)
   Genes: HMPREF0991_RS05815 and HMPREF0991_RS05585

59. 1-hexadec-7-enoyl-sn-glycerol 3-phosphate O-acyltransferase (n-C16:1), EC 2.3.1.51
   1-hexadec-9-enoyl-sn-glycerol 3-phosphate + cis-hexadec-9-enoyl-[acyl-carrier protein] (n-C16:1) → acyl carrier protein + 1,2-dihexadec-9-enoyl-sn-glycerol 3-phosphate  (cytoplasm)
   Genes: HMPREF0991_RS14925 or HMPREF0991_RS02165

60. CDP-diacylglycerol synthetase (n-C16:1), EC 2.7.7.41
   CTP + proton + 1,2-dihexadec-9-enoyl-sn-glycerol 3-phosphate → CDP-1,2-dihexadec-9-enoylglycerol + Diphosphate  (cytoplasm)
   Genes: HMPREF0991_RS11505

61. Phosphatidylglycerol synthase (n-C16:1), EC 2.7.8.5
   CDP-1,2-dihexadec-9-enoylglycerol + Glycerol 3-phosphate → CMP + proton + Phosphatidylglycerophosphate (dihexadec-9-enoyl, n-C16:1)  (cytoplasm)
   Genes: HMPREF0991_RS06370 or HMPREF0991_RS06010

62. phosphatidylglycerol phosphate phosphatase (n-C16:1), EC 3.1.3.27
   Water + Phosphatidylglycerophosphate (dihexadec-9-enoyl, n-C16:1) → Phosphatidylglycerol (dihexadec-9-enoyl, n-C16:1) + hydrogenphosphate  (cytoplasm)
   Genes: HMPREF0991_RS05415

63. Phosphatidylserine syntase (n-C16:1), EC 2.7.8.8
   CDP-1,2-dihexadec-9-enoylglycerol + L-serine → CMP + proton + phosphatidylserine (dihexadec-9-enoyl, n-C16:1)  (cytoplasm)
   Genes: HMPREF0991_RS03930

64. Phosphatidylserine decarboxylase (n-C16:1), EC 4.1.1.65
   proton + phosphatidylserine (dihexadec-9-enoyl, n-C16:1) → Carbon dioxide + phosphatidylethanolamine (dihexadec-9enoyl, n-C16:1)  (cytoplasm)
   Genes: HMPREF0991_RS03925

65. Lysophospholipase L1 (2-acylglycerophosphotidate, n-C16:1), EC 3.1.1.5
   1-hexadec-9-enoyl-sn-glycerol 3-phosphate + Water → Glycerol 3-phosphate + proton + Hexadecenoate (n-C16:1)  (cytoplasm)
   Genes: HMPREF0991_RS03290

66. glycerol-3-phosphate acyltransferase (C18:0), EC 2.3.1.15
   Glycerol 3-phosphate + Octadecanoyl-ACP (n-C18:0ACP) → 1-octadecanoyl-sn-glycerol 3-phosphate + acyl carrier protein  (cytoplasm)
   Genes: HMPREF0991_RS05815 and HMPREF0991_RS05585

67. 1-octadecanoyl-sn-glycerol 3-phosphate O-acyltransferase (n-C18:0), EC 2.3.1.51
   1-octadecanoyl-sn-glycerol 3-phosphate + Octadecanoyl-ACP (n-C18:0ACP) → acyl carrier protein + 1,2-dioctadecanoyl-sn-glycerol 3-phosphate  (cytoplasm)
   Genes: HMPREF0991_RS14925 or HMPREF0991_RS02165

68. Lysophospholipase L1 (2-acylglycerophosphotidate, n-C18:0), EC 3.1.1.5
   1-octadecanoyl-sn-glycerol 3-phosphate + Water → Glycerol 3-phosphate + proton + octadecanoate (n-C18:0)  (cytoplasm)
   Genes: HMPREF0991_RS03290

69. glycerol-3-phosphate acyltransferase (C18:1), EC 2.3.1.15
   Glycerol 3-phosphate + cis-octadec-11-enoyl-[acyl-carrier protein] (n-C18:1) → 1-octadec-11-enoyl-sn-glycerol 3-phosphate + acyl carrier protein  (cytoplasm)
   Genes: HMPREF0991_RS05585 and HMPREF0991_RS05815

70. 1-octadec-7-enoyl-sn-glycerol 3-phosphate O-acyltransferase (n-C18:1), EC 2.3.1.51
   1-octadec-11-enoyl-sn-glycerol 3-phosphate + cis-octadec-11-enoyl-[acyl-carrier protein] (n-C18:1) → acyl carrier protein + 1,2-dioctadec-11-enoyl-sn-glycerol 3-phosphate  (cytoplasm)
   Genes: HMPREF0991_RS02165 or HMPREF0991_RS14925

71. CDP-diacylglycerol synthetase (n-C18:1), EC 2.7.7.41
   CTP + proton + 1,2-dioctadec-11-enoyl-sn-glycerol 3-phosphate → CDP-1,2-dioctadec-11-enoylglycerol + Diphosphate  (cytoplasm)
   Genes: HMPREF0991_RS11505

72. Phosphatidylglycerol synthase (n-C18:1), EC 2.7.8.5
   CDP-1,2-dioctadec-11-enoylglycerol + Glycerol 3-phosphate → CMP + proton + Phosphatidylglycerophosphate (dioctadec-11-enoyl, n-C18:1)  (cytoplasm)
   Genes: HMPREF0991_RS06010 or HMPREF0991_RS06370

73. phosphatidylglycerol phosphate phosphatase (n-C18:1), EC 3.1.3.27
   Water + Phosphatidylglycerophosphate (dioctadec-11-enoyl, n-C18:1) → Phosphatidylglycerol (dioctadec-11-enoyl, n-C18:1) + hydrogenphosphate  (cytoplasm)
   Genes: HMPREF0991_RS05415

74. Phosphatidylserine syntase (n-C18:1), EC 2.7.8.8
   CDP-1,2-dioctadec-11-enoylglycerol + L-serine → CMP + proton + phosphatidylserine (dioctadec-11-enoyl, n-C18:1)  (cytoplasm)
   Genes: HMPREF0991_RS03930

75. Phosphatidylserine decarboxylase (n-C18:1), EC 4.1.1.65
   proton + phosphatidylserine (dioctadec-11-enoyl, n-C18:1) → Carbon dioxide + phosphatidylethanolamine (dioctadec-11-enoyl, n-C18:1)  (cytoplasm)
   Genes: HMPREF0991_RS03925

76. Lysophospholipase L1 (2-acylglycerophosphotidate, n-C18:1), EC 3.1.1.5
   1-octadec-11-enoyl-sn-glycerol 3-phosphate + Water → Glycerol 3-phosphate + proton + octadecenoate (n-C18:1)  (cytoplasm)
   Genes: HMPREF0991_RS03290

77. anteisopentadecanoyl-glycerol-3-phosphate O-acyltransferase, EC 2.3.1.15
   fa4coa,Anteiso-C15:0 CoA Anteisopentadecanoyl-CoA + Glycerol 3-phosphate + proton → 1-anteisopentadecanoyl-sn-glycerol 3-phosphate (12-methyl-tetradecanoyl, anteiso-C15) + Coenzyme A  (cytoplasm)
   Genes: HMPREF0991_RS05815 and HMPREF0991_RS05585

78. anteisopentadecanoyl-1-acylglycerol-3-phosphate O-acyltransferase, EC 2.3.1.51
   1-anteisopentadecanoyl-sn-glycerol 3-phosphate (12-methyl-tetradecanoyl, anteiso-C15) + fa4coa,Anteiso-C15:0 CoA Anteisopentadecanoyl-CoA → Coenzyme A + proton + 1,2-dianteisopentadecanoyl-sn-glycerol 3-phosphate (12-methyl-tetradecanoyl, anteiso-C15)  (cytoplasm)
   Genes: HMPREF0991_RS02165 or HMPREF0991_RS14925

79. anteisopentadecanoyl-phosphatidate cytidylyltransferase, EC 2.7.7.41
   CTP + proton + 1,2-dianteisopentadecanoyl-sn-glycerol 3-phosphate (12-methyl-tetradecanoyl, anteiso-C15) → CDP-1,2-dianteisopentadecanoylglycerol (12-methyl-tetradecanoyl, anteiso-C15) + Diphosphate  (cytoplasm)
   Genes: HMPREF0991_RS11505

80. anteisopentadecanoyl-CDPdiacylglycerolsn-glycerol-3-phosphate 3-phosphatidyltransferase, EC 2.7.8.5
   CDP-1,2-dianteisopentadecanoylglycerol (12-methyl-tetradecanoyl, anteiso-C15) + Glycerol 3-phosphate → CMP + proton + Phosphatidylglycerophosphate (12-methyl-tetradecanoyl, anteiso-C15)  (cytoplasm)
   Genes: HMPREF0991_RS06010 or HMPREF0991_RS06370

81. anteisopentadecanoyl-Phosphatidylglycerophosphate phosphohydrolase, EC 3.1.3.27
   Water + Phosphatidylglycerophosphate (12-methyl-tetradecanoyl, anteiso-C15) → Phosphatidylglycerol (12-methyl-tetradecanoyl, anteiso-C15) + hydrogenphosphate  (cytoplasm)
   Genes: HMPREF0991_RS05415

82. anteisopentadecanoyl-CDPdiacylglycerol-serine O-phosphatidyltransferase, EC 2.7.8.8
   CDP-1,2-dianteisopentadecanoylglycerol (12-methyl-tetradecanoyl, anteiso-C15) + L-serine → CMP + proton + Phosphatidylserine (12-methyl-tetradecanoyl, anteiso-C15)  (cytoplasm)
   Genes: HMPREF0991_RS03930

83. anteisopentadecanoyl-phosphatidylserine decarboxylase, EC 4.1.1.65
   proton + Phosphatidylserine (12-methyl-tetradecanoyl, anteiso-C15) → Carbon dioxide + Phosphatidylethanolamine (12-methyl-tetradecanoyl, anteiso-C15)  (cytoplasm)
   Genes: HMPREF0991_RS03925

84. anteisoheptadecanoyl-glycerol-3-phosphate O-acyltransferase, EC 2.3.1.15
   fa12coa,Anteiso-C17:0 CoA Anteisoheptadecanoyl-CoA + Glycerol 3-phosphate → 1-anteisoheptadecanoyl-sn-glycerol 3-phosphate (14-methyl-hexadecanoyl, anteiso-C17) + Coenzyme A  (cytoplasm)
   Genes: HMPREF0991_RS05815 and HMPREF0991_RS05585